A KEGG organism pathway
Organism: Methanocaldococcus lauensis SG1 (Prokaryotes > Archaea > Methanobacteriota > Methanocaldococcus)
Genes are placed on KEGG's reference pathway by orthology. The organism may not use every step.

[Reaction sequence 1 (genes listed for only part of it)]
1) Glycine + NAD+ => ADP-5-ethyl-4-methylthiazole-2-carboxylate. NAD+ + Glycine + Hydrogen sulfide <=> Nicotinamide + ADP-5-ethyl-4-methylthiazole-2-carboxylate + 3 H2O (R12026, EC 2.4.2.59). Catalysed by sulfide-dependent adenosine diphosphate thiazole synthase: thi (MLASG1_0803).
2) ADP-5-ethyl-4-methylthiazole-2-carboxylate => 2-(2-Carboxy-4-methylthiazol-5-yl)ethyl phosphate. Reaction R10711. No gene is listed for this step.
3) New starting compound: Aminoimidazole ribotide => 4-Amino-2-methyl-5-(phosphooxymethyl)pyrimidine. Aminoimidazole ribotide + S-Adenosyl-L-methionine <=> 4-Amino-2-methyl-5-(phosphooxymethyl)pyrimidine + 5'-Deoxyadenosine + L-Methionine + Formate + CO (R03472, EC 4.1.99.17). Catalysed by phosphomethylpyrimidine synthase: thiC (MLASG1_0907).
4) 4-Amino-2-methyl-5-(phosphooxymethyl)pyrimidine => 4-Amino-5-hydroxymethyl-2-methylpyrimidine diphosphate. ATP + 4-Amino-2-methyl-5-(phosphooxymethyl)pyrimidine <=> ADP + 4-Amino-5-hydroxymethyl-2-methylpyrimidine diphosphate (R04509, EC 2.7.4.7). Catalysed by hydroxymethylpyrimidine kinase / phosphomethylpyrimidine kinase / thiamine-phosphate diphosphorylase: thiDN (MLASG1_0039).
5) 4-Amino-5-hydroxymethyl-2-methylpyrimidine diphosphate + 2-(2-Carboxy-4-methylthiazol-5-yl)ethyl phosphate => Thiamin monophosphate. 4-Amino-5-hydroxymethyl-2-methylpyrimidine diphosphate + 2-(2-Carboxy-4-methylthiazol-5-yl)ethyl phosphate <=> Thiamin monophosphate + Diphosphate + CO2 (R10712, EC 2.5.1.3). Catalysed by hydroxymethylpyrimidine kinase / phosphomethylpyrimidine kinase / thiamine-phosphate diphosphorylase: thiDN.
6) Thiamin monophosphate => Thiamin diphosphate. ATP + Thiamin monophosphate <=> ADP + Thiamin diphosphate (R00617, EC 2.7.4.16). Catalysed by thiamine-monophosphate kinase: thiL (MLASG1_0522).

[Reaction sequence 2 (genes listed for only part of it)]
1) 5-(2-Hydroxyethyl)-4-methylthiazole => 4-Methyl-5-(2-phosphooxyethyl)thiazole. Reaction R04448. No gene is listed for this step.
2) New starting compound: 4-Amino-5-hydroxymethyl-2-methylpyrimidine => 4-Amino-2-methyl-5-(phosphooxymethyl)pyrimidine. ATP + 4-Amino-5-hydroxymethyl-2-methylpyrimidine <=> ADP + 4-Amino-2-methyl-5-(phosphooxymethyl)pyrimidine (R03471, EC 2.7.1.49). Catalysed by hydroxymethylpyrimidine kinase / phosphomethylpyrimidine kinase / thiamine-phosphate diphosphorylase: thiDN.
3) 4-Amino-2-methyl-5-(phosphooxymethyl)pyrimidine => 4-Amino-5-hydroxymethyl-2-methylpyrimidine diphosphate. Reaction R04509 (thiDN), as in step 4 of reaction sequence 1.
4) 4-Amino-5-hydroxymethyl-2-methylpyrimidine diphosphate + 4-Methyl-5-(2-phosphooxyethyl)thiazole => Thiamin monophosphate. 4-Amino-5-hydroxymethyl-2-methylpyrimidine diphosphate + 4-Methyl-5-(2-phosphooxyethyl)thiazole <=> Diphosphate + Thiamin monophosphate (R03223, EC 2.5.1.3). Catalysed by hydroxymethylpyrimidine kinase / phosphomethylpyrimidine kinase / thiamine-phosphate diphosphorylase: thiDN.

[Further reactions]
- Adenylyl-[sulfur-carrier protein] => Thiocarboxy-[sulfur-carrier protein]. [Enzyme]-S-sulfanylcysteine + Adenylyl-[sulfur-carrier protein] + Reduced acceptor <=> AMP + Thiocarboxy-[sulfur-carrier protein] + [Enzyme]-cysteine + Acceptor (R07461, EC 2.8.1.4). Catalysed by tRNA uracil 4-sulfurtransferase: thiI (MLASG1_0879).
- Thiamin diphosphate => Thiamin triphosphate. Thiamin diphosphate + ADP <=> Thiamin triphosphate + AMP (R11319, EC 2.7.4.3). Catalysed by adenylate kinase: adkA (MLASG1_1458).

This pathway is Thiamine metabolism - Methanocaldococcus lauensis SG1.
KEGG pathway mesa00730
Class: Metabolism > Metabolism of cofactors and vitamins

[Modules complete in this genome]
- Thiamine biosynthesis, archaea, AIR (+ NAD+) => TMP/TPP (M00896)
